Lipoprotein biosynthesis (signal peptide cleavage) in Nocardioides albertanoniae

Class: Protein modification. Proteins placed by automatic annotation (unreviewed entries).

Other members. Genes: lspA (FB381_1106, A0A543A3S5), lspA (FB381_3117, A0A543A9C3)
